Organism: Arabidopsis thaliana
Source: MapMan bin assignment (MapMan store resource 532)

ARF-GTPase activities (10):
- ARF1
- ARF1A1C (Ras-related small GTP-binding family protein)
- ARF3 (ADP-ribosylation factor 3)
- ARFA1B (ADP-ribosylation factor A1B)
- ARFA1D (Ras-related small GTP-binding family protein)
- ARFA1E (ADP-ribosylation factor A1E)
- ARFA1F (ADP-ribosylation factor A1F)
- ARFB1B (ADP-ribosylation factor B1B)
- ARFB1C (ADP-ribosylation factor B1C)
- ARFC1 (ADP-ribosylation factor C1)

ARF-GTPase guanyl-nucleotide exchange (8):
- EDA10 (SEC7-like guanine nucleotide exchange family protein)
- GN (sec7 domain-containing protein)
- ATMIN7 (HOPM interactor 7)
- AT4G35380 (SEC7-like guanine nucleotide exchange family protein)
- GNL2 (GNOM-like 2)
- AT4G38200 (SEC7-like guanine nucleotide exchange family protein)
- AT3G60860 (SEC7-like guanine nucleotide exchange family protein)
- GNL1 (GNOM-like 1)

ARF-GTPase activation (15):
- AGD1 (ARF-GAP domain 1)
- AGD13 (ARF-GAP domain 13)
- AGD15 (ARF-GAP domain 15)
- AGD2
- AGD4 (ARF-GAP domain 4)
- AGD5 (ARF-GAP domain 5)
- AGD6 (ARF-GAP domain 6)
- AGD7 (ARF-GAP domain 7)
- AGD8 (ARF-GAP domain 8)
- AGD9 (ARF-GAP domain 9)
- AT3G07940 (Calcium-dependent ARF-type GTPase activating protein family)
- RPA (root and pollen arfgap)
- SFC (ARF GTPase-activating protein)
- ZAC (Calcium-dependent ARF-type GTPase activating protein family)
- ZIGA4 (ARF GAP-like zinc finger-containing protein ZIGA4)

MapMan bin: Vesicle trafficking > retrograde trafficking > Coat protein I (COPI) coatomer machinery > coat protein recruiting
Identifier: 22.2.1.2
Parent bin: Vesicle trafficking > retrograde trafficking > Coat protein I (COPI) coatomer machinery
Child terms with annotated genes: Vesicle trafficking > retrograde trafficking > Coat protein I (COPI) coatomer machinery > coat protein recruiting > ARF-GTPase activities (10); Vesicle trafficking > retrograde trafficking > Coat protein I (COPI) coatomer machinery > coat protein recruiting > ARF-GTPase guanyl-nucleotide exchange (8); Vesicle trafficking > retrograde trafficking > Coat protein I (COPI) coatomer machinery > coat protein recruiting > ARF-GTPase activation (15)
